MapMan bin: Protein translocation > mitochondrion > inner mitochondrion membrane TIM22 insertion system > component Tim8
Species: Utricularia gibba
Database: MapMan bin assignment (PLAZA 5.0)
Identifier: 23.2.4.2
Parent bin: Protein translocation > mitochondrion > inner mitochondrion membrane TIM22 insertion system

Genes assigned to this bin (1):
- unitig_0.g1255
